# Shigellosis - Providencia huaxiensis
KEGG pathway prq05131
Organism: Providencia huaxiensis (Prokaryotes > Bacteria > Enterobacteria > Providencia)
Projected from a reference pathway through KEGG orthologs, so not all of it need apply to this organism.
Class: Human Diseases > Infectious disease: bacterial

Shigellosis, or bacillary dysentery, is an intestinal infection caused by Shigella, a genus of enterobacteria. Shigella are potential food-borne pathogens that are capable of colonizing the intestinal epithelium by exploiting epithelial-cell functions and circumventing the host innate immune response. During basolateral entry into the host-cell cytoplasm, Shigella deliver a subset of effectors into the host cells through the type III secretion system. The effectors induce membrane ruffling through the stimulation of the Rac1-WAVE-Arp2/3 pathway, enabling bacterial entry into the epithelial cells. During multiplication within the cells, Shigella secrete another subset of effectors. VirG induces actin polymerization at one pole of the bacteria, allowing the bacteria to spread intracellularly and to infect adjacent cells. OspF, OspG and IpaH(9.8) downregulate the production of proinflammatory cytokines such as IL-8, helping bacteria circumvent the innate immune response.

[Genes]
* CYG50_08475: FliC/FljB family flagellin [K02406]
* CYG50_02005: type 1 fimbrial protein [K07345]
* CYG50_06170: fimbrial protein [K07345]
* CYG50_06185: type 1 fimbrial protein [K07345]
* CYG50_06340: type 1 fimbrial protein [K07345]
* CYG50_06355: type 1 fimbrial protein [K07345]
* CYG50_13635: fimbrial protein [K07345]
* CYG50_13650: type 1 fimbrial protein [K07345]
* CYG50_14750: fimbrial protein [K07345]
* CYG50_14765: type 1 fimbrial protein [K07345]
* CYG50_14790: fimbrial protein [K07345]
* CYG50_14805: fimbrial protein [K07345]
* CYG50_14825: fimbrial protein [K07345]
* CYG50_21920: fimbrial protein [K07345]
* CYG50_21950: type 1 fimbrial protein [K07345]
* CYG50_15220: septum site-determining protein MinC [K13285]
* CYG50_15215: type III secretion target, IpaC/SipC family protein [K13286]
* CYG50_15210: IpaD/SipD/SspD family type III secretion system needle tip protein [K13287]
* CYG50_15305: virulence associated protein [K22487]
